A KEGG organism pathway
Organism: Lysobacter yananisis (Prokaryotes > Bacteria > other Gammaproteobacteria > Lysobacter)
The steps and any description are KEGG's general ones. This genome's genes are matched to them by orthology.

[Genes]
- rocF (RDV84_11425): arginase [K01476; EC 3.5.3.1]
- rocF (RDV84_16520): arginase [K01476; EC 3.5.3.1]
- petA (RDV84_14740): ubiquinol-cytochrome c reductase iron-sulfur subunit [K00411; EC 7.1.1.8]

Name of this pathway: Efferocytosis - Lysobacter yananisis
KEGG pathway lya04148
Class: Cellular Processes > Transport and catabolism
